MapMan bin: Protein translocation > peroxisome > importomer translocation system > receptor monoubiquitination system
Species: Eragrostis curvula
Database: MapMan bin assignment (PLAZA 5.0)
Identifier: 23.4.1.3
Parent bin: Protein translocation > peroxisome > importomer translocation system
Child terms with annotated genes: Protein translocation > peroxisome > importomer translocation system > receptor monoubiquitination system > ubiquitin conjugating component Pex4 (2); Protein translocation > peroxisome > importomer translocation system > receptor monoubiquitination system > ubiquitin ligase component Pex12 (1); Protein translocation > peroxisome > importomer translocation system > receptor monoubiquitination system > membrane anchor component Pex22 (3)

Protein translocation > peroxisome > importomer translocation system > receptor monoubiquitination system > ubiquitin conjugating component Pex4 (2):
EJB05_47196, EJB05_32928

Protein translocation > peroxisome > importomer translocation system > receptor monoubiquitination system > ubiquitin ligase component Pex12 (1):
EJB05_22041

Protein translocation > peroxisome > importomer translocation system > receptor monoubiquitination system > membrane anchor component Pex22 (3):
EJB05_39695, EJB05_40107, EJB05_39739
